Organism: Tessaracoccus flavus. Proteins placed by automatic annotation (unreviewed entries).

Sub-pathway: FAD from FMN
Step 1 of 1: FAD synthase (EC 2.7.7.2); riboflavin kinase (EC 2.7.1.26). Genes: RPIT_04615 (A0A1Q2CDK6)
  FMN + ATP + H(+) = FAD + diphosphate [RHEA:17237]
  riboflavin + ATP = FMN + ADP + H(+) [RHEA:14357]

Pathway: FAD biosynthesis (cofactor biosynthesis) in Tessaracoccus flavus.
